Organism: Zea mays
Source: MapMan bin assignment (MapMan store resource 537)

Complex (6):
LOC100192764, LOC100193449, LOC100279276, LOC100281359, LOC100282332, LOC100285267

SNX regulatory complex (6):
LOC100191880 LOC100194251 LOC100277081 LOC100279925 LOC103630267 LOC103650974

BLOC-1 regulatory complex (3):
LOC100280303, LOC100281969, Zm00001d036838

MapMan bin: Vesicle trafficking > retrograde trafficking > Retromer-mediated protein recycling
Identifier: 22.2.4
Parent bin: Vesicle trafficking > retrograde trafficking
Child terms with annotated genes: Vesicle trafficking > retrograde trafficking > Retromer-mediated protein recycling > Retromer complex (6); Vesicle trafficking > retrograde trafficking > Retromer-mediated protein recycling > SNX regulatory complex (6); Vesicle trafficking > retrograde trafficking > Retromer-mediated protein recycling > BLOC-1 regulatory complex (3)
